RNA polymerase in Caloranaerobacter azorensis T3-1

Genome GCF_010669085.1 (Tissierellia); 8 of 16 orthologous groups present.

- RpoA, DNA-directed RNA polymerase, alpha subunit/40 kD subunit (COG0202): G3A45_RS07330 (WP_163235027.1, 315 aa)
- RpoB, DNA-directed RNA polymerase, beta subunit/140 kD subunit (COG0085): G3A45_RS07515 (WP_163235037.1, 1197 aa)
- RpoC, DNA-directed RNA polymerase, beta' subunit/160 kD subunit (COG0086): G3A45_RS07510 (WP_163235036.1, 1170 aa)
- RpoE, DNA-directed RNA polymerase specialized sigma subunit, sigma24 family (COG1595): G3A45_RS04445 (WP_163234642.1, 198 aa), G3A45_RS07565 (WP_250160074.1, 215 aa), G3A45_RS09615 (WP_163235353.1, 190 aa), G3A45_RS12115 (WP_163235838.1, 155 aa)
- RpoN, DNA-directed RNA polymerase specialized sigma subunit, sigma54 homolog (COG1508): G3A45_RS03265 (WP_163234493.1, 459 aa)
- RpoZ, DNA-directed RNA polymerase, subunit K/omega (COG1758): G3A45_RS02405 (WP_035161998.1, 69 aa)
- FliA, DNA-directed RNA polymerase specialized sigma subunit (COG1191): G3A45_RS08505 (WP_163235184.1, 235 aa), G3A45_RS11510 (WP_163235678.1, 262 aa), G3A45_RS13355 (WP_250160160.1, 105 aa), G3A45_RS13365 (WP_250160161.1, 105 aa)
- RPB9, DNA-directed RNA polymerase, subunit M/Transcription elongation factor TFIIS (COG1594): G3A45_RS13750 (WP_250160137.1, 76 aa)
Not found in this genome: RpoD (COG0568), RpoE (COG3343), RpoEps (COG5503), RpoF (COG1460), RPB5 (COG2012), RPB7 (COG1095), RPB11 (COG1761), RPC10 (COG1996)
